Organism: Solanum lycopersicum
Source: MapMan bin assignment (MapMan store resource 539)

Genes assigned to this bin (2):
- CAB-10A (Chlorophyll a-b binding protein CP24 10A, chloroplastic)
- LHCP (chlorophyll a-b binding protein CP24 10B, chloroplastic-like)

MapMan bin: Photosynthesis > photophosphorylation > photosystem II > LHC-II complex > component LHCb6
Identifier: 1.1.1.1.4
Parent bin: Photosynthesis > photophosphorylation > photosystem II > LHC-II complex
